A KEGG organism pathway
Organism: Vibrio paracholerae (Prokaryotes > Bacteria > other Gammaproteobacteria > Vibrio)
The steps and any description are KEGG's general ones. This genome's genes are matched to them by orthology.

[Reaction sequence 1]
1) L-Tyrosine <=> 3-(4-Hydroxyphenyl)pyruvate. L-Tyrosine + 2-Oxoglutarate <=> 3-(4-Hydroxyphenyl)pyruvate + L-Glutamate (R00734, EC 2.6.1.1, 2.6.1.57, 2.6.1.9). Catalysed by aspartate aminotransferase: tyrB (SA104470976_03287); histidinol-phosphate aminotransferase: hisC (SA104470976_00885); aromatic-amino-acid transaminase: aspC (SA104470976_01039).
2) 3-(4-Hydroxyphenyl)pyruvate => Homogentisate. 3-(4-Hydroxyphenyl)pyruvate + Oxygen <=> Homogentisate + CO2 (R02521, EC 1.13.11.27). Catalysed by 4-hydroxyphenylpyruvate dioxygenase: hppD (SA104470976_01094).
3) Homogentisate => 4-Maleylacetoacetate. Homogentisate + Oxygen <=> 4-Maleylacetoacetate (R02519, EC 1.13.11.5). Catalysed by homogentisate 1,2-dioxygenase: SA104470976_01095.
4) 4-Maleylacetoacetate <=> 4-Fumarylacetoacetate (R03181, EC 5.2.1.2). Catalysed by maleylacetoacetate isomerase: maiA (SA104470976_01097).
5) 4-Fumarylacetoacetate => Acetoacetate + Fumarate. Acetoacetate + Fumarate <=> 4-Fumarylacetoacetate + H2O (R01364, EC 3.7.1.2). Catalysed by fumarylacetoacetate (FAA) hydrolase: SA104470976_01096.

[Further reactions]
  5-Carboxymethyl-2-hydroxymuconate <=> 5-Carboxy-2-oxohept-3-enedioate (R04379, EC 5.3.3.10). Catalysed by 5-carboxymethyl-2-hydroxymuconate isomerase: hpcD (SA104470976_00166).
  Succinate semialdehyde => Succinate. Succinate semialdehyde + NAD+ + H2O <=> Succinate + NADH + H+ (R00713, EC 1.2.1.16). Catalysed by succinate-semialdehyde dehydrogenase / glutarate-semialdehyde dehydrogenase: gabD (SA104470976_01467).
  Succinate semialdehyde => Succinate. Succinate semialdehyde + NADP+ + H2O <=> Succinate + NADPH + H+ (R00714, EC 1.2.1.16, 1.2.1.79). Catalysed by succinate-semialdehyde dehydrogenase / glutarate-semialdehyde dehydrogenase: gabD.
  3,4-Dihydroxyphenylethyleneglycol <=> 3,4-Dihydroxymandelaldehyde. 3,4-Dihydroxyphenylethyleneglycol + NAD+ <=> 3,4-Dihydroxymandelaldehyde + NADH + H+ (R04880, EC 1.1.1.1). Catalysed by acetaldehyde dehydrogenase / alcohol dehydrogenase: adhE (SA104470976_00781).

The pathway described above: Tyrosine metabolism - Vibrio paracholerae
KEGG pathway vpl00350
Class: Metabolism > Amino acid metabolism

[Modules complete in this genome]
  Tyrosine degradation, tyrosine => homogentisate (M00044)
